Organism: Bifidobacterium tibiigranuli. Proteins placed by automatic annotation (unreviewed entries).

Member: phosphatidylglycerol--prolipoprotein diacylglyceryl transferase (EC 2.5.1.145). Genes: lgt (DDE84_10645, A0A5N6RXN3)
  L-cysteinyl-[prolipoprotein] + a 1,2-diacyl-sn-glycero-3-phospho-(1'-sn-glycerol) = an S-1,2-diacyl-sn-glyceryl-L-cysteinyl-[prolipoprotein] + sn-glycerol 1-phosphate + H(+) [RHEA:56712]

Pathway: lipoprotein biosynthesis (diacylglyceryl transfer) (protein modification) in Bifidobacterium tibiigranuli.
